# Glycerophospholipid metabolism - Marinobacterium aestuarii
KEGG pathway mars00564
Organism: Marinobacterium aestuarii (Prokaryotes > Bacteria > other Gammaproteobacteria > Marinobacterium)
Genes are placed on KEGG's reference pathway by orthology. The organism may not use every step.
Class: Metabolism > Lipid metabolism

Phosphatidylethanolamine (PE) biosynthesis, PA => PS => PE (module M00093, complete in this genome):
1. Phosphatidate => CDP-diacylglycerol. CTP + Phosphatidate <=> Diphosphate + CDP-diacylglycerol (R01799, EC 2.7.7.41). Catalysed by phosphatidate cytidylyltransferase: A8C75_02915.
2. CDP-diacylglycerol => Phosphatidylserine. CDP-diacylglycerol + L-Serine <=> CMP + Phosphatidylserine (R01800, EC 2.7.8.8). Catalysed by CDP-diacylglycerol---serine O-phosphatidyltransferase: A8C75_20960.
3. Phosphatidylserine => Phosphatidylethanolamine. Phosphatidylserine <=> Phosphatidylethanolamine + CO2 (R02055, EC 4.1.1.65). Catalysed by phosphatidylserine decarboxylase: A8C75_17540.

Further reactions:
- 1,2-Diacyl-sn-glycerol => Phosphatidate. ATP + 1,2-Diacyl-sn-glycerol <=> ADP + Phosphatidate (R02240, EC 2.7.1.107). Catalysed by diacylglycerol kinase (ATP): A8C75_07235.
- sn-Glycero-3-phosphocholine => sn-Glycerol 3-phosphate + Choline. sn-Glycero-3-phosphocholine + H2O <=> Choline + sn-Glycerol 3-phosphate (R01030, EC 3.1.4.46). Catalysed by glycerophosphoryl diester phosphodiesterase: A8C75_17230, A8C75_20510.
- sn-Glycerol 3-phosphate <=> Glycerone phosphate. sn-Glycerol 3-phosphate + NAD+ <=> Glycerone phosphate + NADH + H+ (R00842, EC 1.1.1.94). Catalysed by glycerol-3-phosphate dehydrogenase (NAD(P)+): A8C75_12940.
- 1-Acyl-sn-glycerol 3-phosphate => Phosphatidate. Phosphatidate + CoA <=> 1-Acyl-sn-glycerol 3-phosphate + Acyl-CoA (R02241, EC 2.3.1.51). Catalysed by 1-acyl-sn-glycerol-3-phosphate acyltransferase: A8C75_21095.
- sn-Glycerol 3-phosphate <=> Glycerone phosphate. sn-Glycerol 3-phosphate + NADP+ <=> Glycerone phosphate + NADPH + H+ (R00844, EC 1.1.1.94). Catalysed by glycerol-3-phosphate dehydrogenase (NAD(P)+): A8C75_12940.
- sn-Glycerol 3-phosphate <=> Glycerone phosphate. sn-Glycerol 3-phosphate + FAD <=> Glycerone phosphate + FADH2 (R00848, EC 1.1.5.3). Catalysed by glycerol-3-phosphate dehydrogenase: A8C75_06980; glycerol-3-phosphate dehydrogenase subunit C: A8C75_06570.
- sn-Glycerol 3-phosphate => 1-Acyl-sn-glycerol 3-phosphate. sn-Glycerol 3-phosphate + Acyl-CoA <=> 1-Acyl-sn-glycerol 3-phosphate + CoA (R00851, EC 2.3.1.15). Catalysed by glycerol-3-phosphate O-acyltransferase: A8C75_05590.
- sn-Glycerol 3-phosphate => 1-Acyl-sn-glycerol 3-phosphate. Acyl phosphate + sn-Glycerol 3-phosphate <=> 1-Acyl-sn-glycerol 3-phosphate + Orthophosphate (R12241, EC 2.3.1.275). Catalysed by acyl phosphate:glycerol-3-phosphate acyltransferase: A8C75_04475.
- sn-Glycero-3-phosphoethanolamine => Ethanolamine + sn-Glycerol 3-phosphate. sn-Glycero-3-phosphoethanolamine + H2O <=> Ethanolamine + sn-Glycerol 3-phosphate (R01470, EC 3.1.4.46). Catalysed by glycerophosphoryl diester phosphodiesterase: A8C75_17230, A8C75_20510.
- 2-Acyl-sn-glycero-3-phosphoethanolamine => Phosphatidylethanolamine. Acyl-[acyl-carrier protein] + 2-Acyl-sn-glycero-3-phosphoethanolamine <=> Acyl-carrier protein + Phosphatidylethanolamine (R04864, EC 2.3.1.40). Catalysed by acyl-[acyl-carrier-protein]-phospholipid O-acyltransferase / long-chain-fatty-acid--[acyl-carrier-protein] ligase: A8C75_14925.
- CDP-diacylglycerol => Phosphatidylglycerophosphate. CDP-diacylglycerol + sn-Glycerol 3-phosphate <=> CMP + Phosphatidylglycerophosphate (R01801, EC 2.7.8.5). Catalysed by CDP-diacylglycerol---glycerol-3-phosphate 3-phosphatidyltransferase: A8C75_11420.
- Phosphatidylglycerophosphate => Phosphatidylglycerol. Phosphatidylglycerophosphate + H2O <=> Phosphatidylglycerol + Orthophosphate (R02029, EC 3.1.3.27). Catalysed by phosphatidylglycerophosphatase A: A8C75_02090.
- Phosphatidylglycerol => Cardiolipin. 2 Phosphatidylglycerol <=> Cardiolipin + Glycerol (R07390, EC 2.7.8.-). Catalysed by cardiolipin synthase A/B: A8C75_03150, A8C75_08625.

Modules complete in this genome:
- Phosphatidylethanolamine (PE) biosynthesis, PA => PS => PE (M00093)
